melatonin degradation I in Saccharina japonica
Subsystem of sjapgem S.japonica carotenoid curated, a genome-scale metabolic model of Saccharina japonica. It holds 5 reactions and 30 genes.

1. melatonin 6-hydroxylase
   a reduced [NADPH-hemoprotein reductase] + melatonin + oxygen -> 6-hydroxymelatonin + an oxidized [NADPH-hemoprotein reductase] + H2O  (cytosol)
   Genes: (SJ12861) or (SJ19505) or (SJ18127)

2. 6-hydroxymelatonin sulfotransferase
   6-hydroxymelatonin + 3'-phosphoadenylyl-sulfate -> H+ + adenosine 3',5'-bisphosphate + 6-sulfatoxymelatonin  (cytosol)
   Genes: (SJ01900) or (SJ07550) or (SJ05841) or (SJ00192) or (SJ10094) or (SJ06276) or (SJ19194)

3. melatonin O-demethylase
   a reduced [NADPH-hemoprotein reductase] + oxygen + melatonin -> formaldehyde + an oxidized [NADPH-hemoprotein reductase] + H2O + N-acetyl-serotonin  (cytosol)
   Genes: (SJ12861) or (SJ19505) or (SJ18127)

4. N-acetyl-serotonin sulfotransferase
   N-acetyl-serotonin + 3'-phosphoadenylyl-sulfate -> adenosine 3',5'-bisphosphate + N-acetyl-serotonin sulfate + H+  (cytosol)
   Genes: (SJ01900) or (SJ07550) or (SJ05841) or (SJ00192) or (SJ10094) or (SJ06276) or (SJ19194)

5. glucuronosyltransferase
   UDP-α-D-glucuronate + N-acetyl-serotonin -> UDP + H+ + N-acetyl-serotonin glucuronide  (cytosol)
   Genes: (SJ11522) or (SJ07898) or (SJ22623) or (SJ07670) or (SJ01409) or (SJ22094) or (SJ07780) or (SJ07398) or (SJ02722) or (SJ08295) or (SJ14192) or (SJ07900) or (SJ01052) or (SJ08296) or (SJ14184) or (SJ22626) or (SJ21933) or (SJ16943) or (SJ20720) or (SJ08300)

Genes: SJ12861, SJ19505, SJ18127, SJ01900, SJ07550, SJ05841, SJ00192, SJ10094, SJ06276, SJ19194, SJ11522, SJ07898, SJ22623, SJ07670, SJ01409, SJ22094, SJ07780, SJ07398, SJ02722, SJ08295, SJ14192, SJ07900, SJ01052, SJ08296, SJ14184, SJ22626, SJ21933, SJ16943, SJ20720, SJ08300